A KEGG organism pathway
Organism: Rasiella rasia (Prokaryotes > Bacteria > Bacteroidota > Rasiella)
Projected from a reference pathway through KEGG orthologs, so not all of it need apply to this organism.
Only part of this genome's gene assignments is listed here.

[Reactions]
- Itaconate <=> Itaconyl-CoA. ATP + Itaconate + CoA <=> ADP + Orthophosphate + Itaconyl-CoA (R02404, EC 6.2.1.5). Catalysed by succinyl-CoA synthetase alpha subunit: sucD (G5B37_01875); succinyl-CoA synthetase beta subunit: sucC (G5B37_05040).

Name of this pathway: C5-Branched dibasic acid metabolism - Rasiella rasia
KEGG pathway mgel00660
Class: Metabolism > Carbohydrate metabolism
